# Vancomycin resistance - Streptomyces nitrosporeus
KEGG pathway snk01502
Organism: Streptomyces nitrosporeus (Prokaryotes > Bacteria > Actinomycetota > Streptomyces)
Derived from the reference map by orthology, which does not show that the pathway is active here.
Class: Human Diseases > Drug resistance: antimicrobial

[Genes]
  CP967_29595: D-alanyl-D-alanine dipeptidase [K08641; EC 3.4.13.22]
  CP967_08955: D-alanine--D-alanine ligase [K01921; EC 6.3.2.4]
  CP967_13160: alanine racemase [K01775; EC 5.1.1.1]
  CP967_25620: UDP-N-acetylmuramoyl-tripeptide--D-alanyl-D-alanine ligase [K01929; EC 6.3.2.10]
  CP967_25625: phospho-N-acetylmuramoyl-pentapeptide-transferase [K01000; EC 2.7.8.13]
  murG (CP967_25640): undecaprenyldiphospho-muramoylpentapeptide beta-N-acetylglucosaminyltransferase [K02563; EC 2.4.1.227]
  CP967_14420: endonuclease/exonuclease/phosphatase family protein [K18353]
  CP967_24735: hypothetical protein [K18353]
